One subsystem of AGORA2 Dyadobacter fermentans DSM 18053, a genome-scale metabolic model of Dyadobacter fermentans DSM 18053, version 2.01: 14 reactions and 19 genes.

1. aldehyde dehydrogenase (aminoacetaldehyde, nad[c]), EC 1.2.1.3
   Aminoacetaldehyde + H2O + NAD+ ⇌ Glycine + 2 H+ + NADH  (cytosol)
   Genes: g.1690.peg.4136 or g.1690.peg.5841

2. Acetyl-CoA:carbon-dioxide ligase (ADP-forming), EC 6.4.1.2
   Acetyl-CoA + Carboxybiotin-carboxyl-carrier protein → Holocarboxylase (biotin covalent bound to Lys residue of apoC) + Malonyl-CoA  (cytosol)
   Genes: (g.1690.peg.2881 or g.1690.peg.2327) and (g.1690.peg.2327 or g.1690.peg.5954)

3. 2-Oxogluterate synthase, EC 1.2.4.2, 1.8.1.4, 2.3.1.61
   CO2 + NADH + Succinyl-CoA → 2-Oxoglutarate + CoA + NAD+  (cytosol)
   Genes: 471854.4.peg.2551 or 471854.4.peg.2552

4. alcohol dehydrogenase (glycerol), EC 1.1.1.1
   D-Glyceraldehyde + H+ + NADH ⇌ Glycerol + NAD+  (cytosol)
   Genes: g.1690.peg.3603 or g.1690.peg.5713 or g.1690.peg.5485

5. Hydroxyacylglutathione Hydrolase, EC 3.1.2.6
   H2O + (R)-S-lactoylglutathionate(1-) → Reduced glutathione + H+ + D-lactate  (cytosol)
   Genes: g.1690.peg.4972

6. D-Lactate dehydrogenase irreversible, EC 1.1.2.4, 1.1.2.5
   2 Ferricytochrome c + D-lactate → 2 Ferrocytochrome C + 2 H+ + Pyruvate  (cytosol)
   Genes: g.1690.peg.215

7. D-Lactate Dehydrogenase, EC 1.1.1.28
   D-lactate + NAD+ ⇌ H+ + NADH + Pyruvate  (cytosol)
   Genes: g.1690.peg.215 or g.1690.peg.215

8. pyruvaldehyde NAD oxidoreductase
   H2O + methylglyoxal + NAD+ ⇌ 2 H+ + NADH + Pyruvate  (cytosol)
   Genes: g.1690.peg.3875

9. D-lactate dehydrogenase, EC 1.1.2.4
   D-lactate + Ubiquinone-8 → Pyruvate + Ubiquinol-8  (cytosol)
   Genes: g.1690.peg.215

10. Lactaldehyde Dehydrogenase, EC 1.2.1.22
   H2O + (S)-lactaldehyde + NAD+ → 2 H+ + L-lactate + NADH  (cytosol)
   Genes: g.1690.peg.4605 or (g.1690.peg.4826 and g.1690.peg.4826)

11. S lactate acetaldehyde lyase formate forming
   L-lactate → Acetaldehyde + Formate  (cytosol)
   Genes: g.1690.peg.3053

12. Lactaldehyde Dehydrogenase, EC 1.2.1.23
   H2O + (R)-lactaldehyde + NAD+ → 2 H+ + D-lactate + NADH  (cytosol)
   Genes: g.1690.peg.3875

13. Malic Enzyme (NADP), EC 1.1.1.40
   L-malate + NADP+ → CO2 + NADPH + Pyruvate  (cytosol)
   Genes: g.1690.peg.1123

14. phosphoenolpyruvate carboxylase, EC 4.1.1.31
   CO2 + H2O + Phosphoenolpyruvate → H+ + Oxaloacetate + phosphate  (cytosol)
   Genes: g.1690.peg.3226 or g.1690.peg.2998

Subsystem: Pyruvate metabolism